One subsystem of AGORA2 Lachnospiraceae nov ERR1022390, a genome-scale metabolic model of Lachnospiraceae nov ERR1022390, version 2.01: 15 reactions and 18 genes.
Reactions are grouped by the subsystem they have in other AGORA2 strains.

- trans-4-hydroxy-L-proline <-> cis-4-Hydroxy-D-proline in the cytoplasm. trans-4-Hydroxy-L-proline 2-epimerase (EC 5.1.1.8), encoded by ERR1022390.contigs.RAST.CDS.255 or ERR1022390.contigs.RAST.CDS.274. MetaNetX MNXR85052.
- cis-4-Hydroxy-D-proline + O2 -> 1-Pyrroline-4-hydroxy-2-carboxylate + Hydrogen peroxide + H+ in the cytoplasm. cis-4-Hydroxy-D-proline:oxygen oxidoreductase (deaminating) (EC 1.4.3.3), encoded by ERR1022390.contigs.RAST.CDS.277 or ERR1022390.contigs.RAST.CDS.266. MetaNetX MNXR5468.
- 5-Deoxyadenosine + H2O -> 5-deoxyribose + Adenine in the cytoplasm. 5-deoxyadenosine nuclosidase, no gene assigned.
- N(2)-acetyl-L-ornithine + 2-Oxoglutarate <-> 2-acetamido-5-oxopentanoate + L-glutamate in the cytoplasm. acetylornithine transaminase (EC 2.6.1.11), encoded by ERR1022390.contigs.RAST.CDS.2112. MetaNetX MNXR30610.
- ATP + L-glutamate -> ADP + L-Glutamate 5-phosphate in the cytoplasm. glutamate 5-kinase (EC 2.7.2.11), encoded by ERR1022390.contigs.RAST.CDS.583. MetaNetX MNXR32778.
- L-Glutamate 5-phosphate + H+ + NADPH <-> L-Glutamate 5-semialdehyde + NADP+ + phosphate in the cytoplasm. Glutamate-5-semialdehyde dehydrogenase, reversible (EC 1.2.1.41), encoded by ERR1022390.contigs.RAST.CDS.579. MetaNetX MNXR2454.
- N(2)-acetyl-L-ornithine + L-glutamate <-> N-acetyl-L-glutamate(2-) + Ornithine in the cytoplasm. ornithine transacetylase (EC 2.3.1.35), encoded by ERR1022390.contigs.RAST.CDS.2114. MetaNetX MNXR32051.
- N-acetyl-L-glutamate(2-) + ATP -> N-acetyl-L-gamma-glutamyl phosphate(3-) + ADP in the cytoplasm. acetylglutamate kinase (EC 2.7.2.8), encoded by ERR1022390.contigs.RAST.CDS.2113. MetaNetX MNXR382.
- Ornithine -> Ammonium + L-proline in the cytoplasm. ornithine cyclodeaminase (EC 4.3.1.12), encoded by ERR1022390.contigs.RAST.CDS.898. MetaNetX MNXR83536.
- NADP+ + L-proline <-> 1-Pyrroline-5-carboxylate + 2 H+ + NADPH in the cytoplasm. L-ProlineNADP+ 5-oxidoreductase (EC 1.5.1.2), encoded by ERR1022390.contigs.RAST.CDS.1209. MetaNetX MNXR7299.
- NAD+ + L-proline -> 1-Pyrroline-5-carboxylate + 2 H+ + NADH in the cytoplasm. L-ProlineNAD+ 5-Oxidoreductase (EC 1.5.1.2, 1.5.99.8), encoded by ERR1022390.contigs.RAST.CDS.1209. Rhea 14108; KEGG R01248; MetaNetX MNXR102303.
- ATP + CO2 + Ammonium -> ADP + Carbamoyl phosphate + 2 H+ in the cytoplasm. Carbamate kinase, encoded by ERR1022390.contigs.RAST.CDS.1910.
- 2-Oxoglutarate + erythro-4-hydroxy-L-glutamate(1-) -> 4-hydroxy-2-oxoglutarate(2-) + L-glutamate in the cytoplasm. L-Erythro-4-Hydroxyglutamate:2-Oxoglutarate Aminotransferase (EC 2.6.1.1), encoded by ERR1022390.contigs.RAST.CDS.3240 or ERR1022390.contigs.RAST.CDS.3397 or ERR1022390.contigs.RAST.CDS.1992 or ERR1022390.contigs.RAST.CDS.866. MetaNetX MNXR33771.
- 4-hydroxy-2-oxoglutarate(2-) <-> glyoxylate + Pyruvate in the cytoplasm. 2-dehydro-3-deoxy-phosphogluconate aldolase (EC 4.1.2.14), encoded by ERR1022390.contigs.RAST.CDS.869 and ERR1022390.contigs.RAST.CDS.869. MetaNetX MNXR1487.
- 5-Methylthioadenosine + H2O -> 5-Methylthio-D-ribose + Adenine in the cytoplasm. methylthioadenosine nucleosidase (EC 3.2.2.16), encoded by ERR1022390.contigs.RAST.CDS.1669 and ERR1022390.contigs.RAST.CDS.1669. MetaNetX MNXR3638.

Subsystem: Arginine and proline metabolism